Pathway: Protein export - Bifidobacterium choerinum
KEGG pathway bcho03060
Organism: Bifidobacterium choerinum (Prokaryotes > Bacteria > Actinomycetota > Bifidobacterium)
Genes are placed on KEGG's reference pathway by orthology. The organism may not use every step.
Class: Genetic Information Processing > Folding, sorting and degradation

Genes
BcFMB_04455: preprotein translocase subunit SecY [K03076]
BcFMB_03910: preprotein translocase subunit SecE [K03073]
BcFMB_07110: preprotein translocase subunit SecG [K03075]
BcFMB_07305: preprotein translocase subunit YajC [K03210]
BcFMB_02420: hypothetical protein [K03217]
BcFMB_08545: preprotein translocase subunit SecA [K03070; EC 7.4.2.8]
BcFMB_03680: signal recognition particle protein [K03106; EC 3.6.5.4]
BcFMB_03270: signal recognition particle-docking protein FtsY [K03110]
BcFMB_07220: arsenical pump-driving ATPase [K01551; EC 7.3.2.7, 7.3.-.-]
BcFMB_03810: signal peptidase I [K03100; EC 3.4.21.89]
